Organism: Ophiostoma piceae UAMH 11346. Proteins placed by automatic annotation (unreviewed entries).

Other members. Genes: F503_08334 (S3CHJ3), F503_04470 (S3CQL6)

Pathway: protein neddylation (protein modification) in Ophiostoma piceae UAMH 11346.
